Carbohydrate-active enzymes of one genome, by CAZy family (locus or protein name [GenBank protein]).
Glycoside Hydrolases (GH) in 18 proteins; GlycosylTransferases (GT) in 75 proteins; Carbohydrate Esterases (CE) in 3 proteins; Carbohydrate-Binding Modules (CBM) in 3 proteins

GH13 (4): Geob_1217 [ACM19577.1]; Geob_1218 [ACM19578.1]; Geob_1219 [ACM19579.1]; Geob_1919 [ACM20276.1]
GH15 (1): Geob_3775 [ACM22113.1]
GH23 (3): Geob_2838 [ACM21183.1]; Geob_3826 [ACM22163.1]; Geob_3392 [ACM21735.1]
GH23+CBM50+CBM50 (1): Geob_0755 [ACM19117.1]
GH39 (1): Geob_0321 [ACM18692.1]
GH57 (2): Geob_1008 [ACM19369.1]; Geob_1216 [ACM19576.1]
GH77 (1): Geob_1889 [ACM20246.1]
GH171 (1): Geob_1664 [ACM20022.1]
GH176 (1): Geob_1924 [ACM20281.1]
GHnc (1): Geob_0338 [ACM18709.1]
GT1 (1): Geob_3328 [ACM21671.1]
GT2 (27): Geob_1468 [ACM19827.1]; Geob_1435 [ACM19795.1]; Geob_0317 [ACM18688.1]; Geob_0427 [ACM18796.1]; Geob_1223 [ACM19583.1]; Geob_1465 [ACM19824.1]; Geob_1481 [ACM19840.1]; Geob_1551 [ACM19909.1]; Geob_1901 [ACM20258.1]; Geob_2114 [ACM20469.1]; Geob_2637 [ACM20987.1]; Geob_2967 [ACM21310.1]; Geob_2969 [ACM21312.1]; Geob_1450 [ACM19809.1]; Geob_1452 [ACM19811.1]; Geob_1454 [ACM19813.1]; Geob_1455 [ACM19814.1]; Geob_1456 [ACM19815.1]; Geob_1466 [ACM19825.1]; Geob_1476 (fragment) [ACM19835.1]; Geob_1477 [ACM19836.1]; Geob_1957 [ACM20314.1]; Geob_2130 [ACM20484.1]; Geob_2956 [ACM21299.1]; Geob_2957 [ACM21300.1]; Geob_2958 [ACM21301.1]; Geob_3484 [ACM21827.1]
GT4 (15): Geob_1384 [ACM19744.1]; Geob_1436 [ACM19796.1]; Geob_1478 [ACM19837.1]; Geob_1923 [ACM20280.1]; Geob_2133 [ACM20487.1]; Geob_2137 [ACM20491.1]; Geob_2965 [ACM21308.1]; Geob_2968 [ACM21311.1]; Geob_3244 [ACM21587.1]; Geob_3475 [ACM21818.1]; Geob_1461 [ACM19820.1]; Geob_2113 [ACM20468.1]; Geob_2843 [ACM21188.1]; Geob_2959 [ACM21302.1]; Geob_2964 [ACM21307.1]
GT4+GT2+GT2+GT2+GT2 (1): Geob_0651 [ACM19016.1]
GT5 (1): Geob_1010 [ACM19371.1]
GT9 (3): Geob_2111 [ACM20466.1]; Geob_2115 [ACM20470.1]; Geob_2116 [ACM20471.1]
GT19 (1): Geob_2102 [ACM20457.1]
GT21 (1): Geob_3659 [ACM22000.1]
GT28 (1): Geob_0780 [ACM19142.1]
GT30 (1): Geob_2105 [ACM20460.1]
GT35 (2): Geob_0532 [ACM18899.1]; Geob_3462 [ACM21805.1]
GT39 (1): Geob_0316 [ACM18687.1]
GT41 (1): Geob_0648 [ACM19013.1]
GT51 (3): Geob_0442 [ACM18811.1]; Geob_3816 [ACM22153.1]; Geob_1202 [ACM19562.1]
GT66 (2): Geob_1424 [ACM19784.1]; Geob_2990 [ACM21333.1]
GT83 (1): Geob_1553 [ACM19911.1]
GT117 (1): Geob_3376 [ACM21719.1]
GT119 (2): Geob_0779 (FtsW) [ACM19141.1]; Geob_3476 (RodA) [ACM21819.1]
GT121 (1): Geob_2966 [ACM21309.1]
GT135 (1): Geob_2132 [ACM20486.1]
GTnc (7): Geob_1464 [ACM19823.1]; Geob_2131 [ACM20485.1]; Geob_1434 [ACM19794.1]; Geob_1462 [ACM19821.1]; Geob_1463 [ACM19822.1]; Geob_1473 [ACM19832.1]; Geob_2973 [ACM21316.1]
CE4 (1): Geob_3307 [ACM21650.1]
CE11 (2): Geob_2315 [ACM20669.1]; Geob_2295 [ACM20649.1]
CBM48+GH13 (2): Geob_1215 [ACM19575.1]; Geob_3239 [ACM21582.1]

Together, these records describe Geotalea daltonii FRC-32.